Chromatin organisation > post-translational histone modification > histone methylation > JmjC-domain histone demethylase activities > histone demethylase (PKDM12)
Lotus japonicus, MapMan bin assignment (MapMan store resource 543)

Identifier: 12.3.1.4.9
Parent bin: Chromatin organisation > post-translational histone modification > histone methylation > JmjC-domain histone demethylase activities

Genes assigned to this bin (2):
- lotjagi3g1v0496400
- lotjagi5g1v0173200
